L-leucine degradation in Bipolaris sorokiniana ND90Pr

Class: Amino-acid degradation. Proteins placed by automatic annotation (unreviewed entries).

Sub-pathway: (S)-3-hydroxy-3-methylglutaryl-CoA from 3-isovaleryl-CoA
Step 2 of 3: methylcrotonoyl-CoA carboxylase (EC 6.4.1.4). Genes: COCSADRAFT_99201 (M2QZ77)
  3-methylbut-2-enoyl-CoA + hydrogencarbonate + ATP = 3-methyl-(2E)-glutaconyl-CoA + ADP + phosphate + H(+) [RHEA:13589]
